Tetrahydrofolate interconversion in Streptomyces bingchenggensis BCW-1

Class: One-carbon metabolism. Proteins placed by automatic annotation (unreviewed entries).

Member: glycine hydroxymethyltransferase (EC 2.1.2.1). Genes: glyA (SBI_04724, D7BZA8), glyA (SBI_03616, D7CE50), glyA (SBI_01554, D7CFD9), glyA (SBI_03786, D7CFZ9)
  (6R)-5,10-methylene-5,6,7,8-tetrahydrofolate + glycine + H2O = (6S)-5,6,7,8-tetrahydrofolate + L-serine [RHEA:15481]
Member: methylenetetrahydrofolate reductase (NADH) (EC 1.5.1.54); methylenetetrahydrofolate reductase [NAD(P)H] (EC 1.5.1.20). Genes: SBI_07859 (D7CEV7)
  (6S)-5-methyl-5,6,7,8-tetrahydrofolate + NAD(+) = (6R)-5,10-methylene-5,6,7,8-tetrahydrofolate + NADH + H(+) [RHEA:19821]
Member: methylenetetrahydrofolate dehydrogenase (NADP(+)) (EC 1.5.1.5); methenyltetrahydrofolate cyclohydrolase (EC 3.5.4.9). Genes: folD (SBI_04754, D7BZD8)
  (6R)-5,10-methylene-5,6,7,8-tetrahydrofolate + NADP(+) = (6R)-5,10-methenyltetrahydrofolate + NADPH [RHEA:22812]
  (6R)-5,10-methenyltetrahydrofolate + H2O = (6R)-10-formyltetrahydrofolate + H(+) [RHEA:23700]
Member: methenyltetrahydrofolate cyclohydrolase (EC 3.5.4.9); methylenetetrahydrofolate dehydrogenase (NADP(+)) (EC 1.5.1.5). Genes: folD (SBI_06972, D7C1M7)
  (6R)-5,10-methenyltetrahydrofolate + H2O = (6R)-10-formyltetrahydrofolate + H(+) [RHEA:23700]
  (6R)-5,10-methylene-5,6,7,8-tetrahydrofolate + NADP(+) = (6R)-5,10-methenyltetrahydrofolate + NADPH [RHEA:22812]
